Pathway: Glycosaminoglycan biosynthesis - heparan sulfate / heparin - Oreochromis aureus (blue tilapia)
KEGG pathway oau00534
Organism: Oreochromis aureus (blue tilapia) (Eukaryotes > Animals > Fishes > other Teleostei)
The steps and any description are KEGG's general ones. This genome's genes are matched to them by orthology.
Class: Metabolism > Glycan biosynthesis and metabolism

[Glycosaminoglycan biosynthesis, linkage tetrasaccharide (module M00057, complete in this genome)]
1. [Protein]-L-serine => (Xyl)1 (Ser)1. UDP-D-xylose + [Protein]-L-serine <=> UDP + G00154 (R05925, EC 2.4.2.26). Catalysed by protein xylosyltransferase: 116314301, xylt2 (116314556), 116331242.
2. (Xyl)1 (Ser)1 => (Gal)1 (Xyl)1 (Ser)1. UDP-D-galactose + G00154 <=> UDP + G00155 (R05926, EC 2.4.1.133). Catalysed by xylosylprotein 4-beta-galactosyltransferase: b4galt7 (116329684).
3. (Gal)1 (Xyl)1 (Ser)1 => (Gal)2 (Xyl)1 (Ser)1. UDP-D-galactose + G00155 <=> UDP + G00156 (R05927, EC 2.4.1.134). Catalysed by galactosylxylosylprotein 3-beta-galactosyltransferase: b3galt6 (116326550).
4. (Gal)2 (Xyl)1 (Ser)1 => (Gal)2 (GlcA)1 (Xyl)1 (Ser)1. UDP-D-glucuronate + G00156 <=> UDP + G00157 (R05928, EC 2.4.1.135). Catalysed by galactosylgalactosylxylosylprotein 3-beta-glucuronosyltransferase 3: b3gat3 (116317880).

[Glycosaminoglycan biosynthesis, heparan sulfate backbone (module M00059, complete in this genome)]
1. (Gal)2 (GlcA)1 (Xyl)1 (Ser)1 => (Gal)2 (GlcA)1 (GlcNAc)1 (Xyl)1 (Ser)1. UDP-N-acetyl-D-glucosamine + G00157 <=> UDP + G00162 (R05930, EC 2.4.1.223). Catalysed by alpha-1,4-N-acetylglucosaminyltransferase EXTL2: extl2 (116332828); alpha-1,4-N-acetylglucosaminyltransferase EXTL3: extl3 (116312735).
2. (Gal)2 (GlcA)1 (GlcNAc)1 (Xyl)1 (Ser)1 => (Gal)2 (GlcA)2 (GlcNAc)1 (Xyl)1 (Ser)1. UDP-D-glucuronate + G00162 <=> UDP + G00163 (R05935, EC 2.4.1.225). Catalysed by glucuronyl/N-acetylglucosaminyl transferase EXT1: 116309414, 116318909, ext1b (116318948), 116322583; glucuronyl/N-acetylglucosaminyl transferase EXT2: ext2 (116327190).
3. (Gal)2 (GlcA)2 (GlcNAc)1 (Xyl)1 (Ser)1 => (Gal)2 (GlcA)2 (GlcNAc)2 (Xyl)1 (Ser)1. UDP-N-acetyl-D-glucosamine + G00163 <=> UDP + G00164 (R05936, EC 2.4.1.224). Catalysed by alpha-1,4-N-acetylglucosaminyltransferase EXTL3: extl3.

[Further reactions]
* G00164 + UDP-D-glucuronate <=> G00165 + UDP (R10138, EC 2.4.1.225). Catalysed by glucuronyl/N-acetylglucosaminyl transferase EXT1: 116309414, 116318909, ext1b, 116322583; glucuronyl/N-acetylglucosaminyl transferase EXT2: ext2.
* G00165 + UDP-N-acetyl-D-glucosamine <=> G13062 + UDP (R10139, EC 2.4.1.224). Catalysed by glucuronyl/N-acetylglucosaminyl transferase EXT1: 116309414, 116318909, ext1b, 116322583; glucuronyl/N-acetylglucosaminyl transferase EXT2: ext2.

[Other genes on the map]
* hs3st1l1 (116309669): heparan sulfate (glucosamine) 3-O-sulfotransferase 1-like1 [K01024; EC 2.8.2.23]
* hs3st1l2 (116313590): heparan sulfate (glucosamine) 3-O-sulfotransferase 1-like 2 [K01024; EC 2.8.2.23]
* hs3st1 (116321603): heparan sulfate glucosamine 3-O-sulfotransferase 1 [K01024; EC 2.8.2.23]
* glceb (116323950): D-glucuronyl C5-epimerase B [K01793; EC 5.1.3.17]
* hs2st1b (116312958): heparan sulfate 2-O-sulfotransferase HS2ST1 [K02513; EC 2.8.2.-]
* hs2st1a (116328078): heparan sulfate 2-O-sulfotransferase HS2ST1 [K02513; EC 2.8.2.-]
* hs6st1a (116326062): heparan sulfate 6-O-sulfotransferase HS6ST1 [K02514; EC 2.8.2.-]
* 116329075: bifunctional heparan sulfate N-deacetylase/N-sulfotransferase 1 [K02576; EC 3.5.1.-, 2.8.2.8]
* 116325449: bifunctional heparan sulfate N-deacetylase/N-sulfotransferase 2-like [K02577; EC 3.5.1.-, 2.8.2.8]
* ndst3 (116329100): bifunctional heparan sulfate N-deacetylase/N-sulfotransferase 4 isoform X1 [K02579; EC 3.5.1.-, 2.8.2.8]
* hs3st2 (116318408): heparan sulfate glucosamine 3-O-sulfotransferase 2 [K07808; EC 2.8.2.29]
* 116319843: heparan sulfate glucosamine 3-O-sulfotransferase 2-like [K07808; EC 2.8.2.29]
* hs3st3b1a (116317660): heparan sulfate glucosamine 3-O-sulfotransferase 3B1a isoform X1 [K07809; EC 2.8.2.30]
* hs3st3l (116330887): heparan sulfate (glucosamine) 3-O-sulfotransferase 3-like [K07809; EC 2.8.2.30]
* hs3st3b1b (116336301): heparan sulfate glucosamine 3-O-sulfotransferase 3B1b [K07809; EC 2.8.2.30]
* 116336304: heparan sulfate glucosamine 3-O-sulfotransferase 3A1-like [K07809; EC 2.8.2.30]
* hs6st2 (116316939): heparan sulfate 6-O-sulfotransferase HS6ST2 [K08102; EC 2.8.2.-]
* 116321020: heparan sulfate 6-O-sulfotransferase HS6ST3 [K08103; EC 2.8.2.-]
* hs6st3b (116322890): heparan sulfate 6-O-sulfotransferase HS6ST3 [K08103; EC 2.8.2.-]
* 116309297: heparan sulfate glucosamine 3-O-sulfotransferase 5 [K08104; EC 2.8.2.23]

[Modules complete in this genome]
* Glycosaminoglycan biosynthesis, linkage tetrasaccharide (M00057)
* Glycosaminoglycan biosynthesis, heparan sulfate backbone (M00059)
